A KEGG organism pathway
Organism: Photorhabdus thracensis (Prokaryotes > Bacteria > Enterobacteria > Photorhabdus)
The steps and any description are KEGG's general ones. This genome's genes are matched to them by orthology.

Reactions
  L-Leucine <=> 4-Methyl-2-oxopentanoate. L-Leucine + 2-Oxoglutarate <=> 4-Methyl-2-oxopentanoate + L-Glutamate (R01090, EC 2.6.1.42). Catalysed by branched-chain amino acid aminotransferase: VY86_06705, VY86_16475.
  4-Methyl-2-oxopentanoate + Thiamin diphosphate => 3-Methyl-1-hydroxybutyl-ThPP. 4-Methyl-2-oxopentanoate + Thiamin diphosphate <=> 3-Methyl-1-hydroxybutyl-ThPP + CO2 (R07601, EC 1.2.4.4). Catalysed by 2-oxoisovalerate dehydrogenase E1 component: VY86_21735.
  3-Methyl-1-hydroxybutyl-ThPP + Enzyme N6-(lipoyl)lysine <=> [Dihydrolipoyllysine-residue (2-methylpropanoyl)transferase] S-(3-methylbutanoyl)dihydrolipoyllysine + Thiamin diphosphate (R07602, EC 1.2.4.4). Catalysed by 2-oxoisovalerate dehydrogenase E1 component: VY86_21735.
  Enzyme N6-(dihydrolipoyl)lysine => Enzyme N6-(lipoyl)lysine. Enzyme N6-(dihydrolipoyl)lysine + NAD+ <=> Enzyme N6-(lipoyl)lysine + NADH + H+ (R07618, EC 1.8.1.4). Catalysed by dihydrolipoyl dehydrogenase: VY86_15060.
  Propanoyl-CoA => (S)-Methylmalonyl-CoA. ATP + Propanoyl-CoA + HCO3- <=> ADP + Orthophosphate + (S)-Methylmalonyl-CoA (R01859, EC 6.4.1.3). Catalysed by acetyl-CoA/propionyl-CoA/long-chain acyl-CoA carboxylase, biotin carboxylase, biotin carboxyl carrier protein: VY86_10790.
  3-Methyl-2-oxobutanoic acid + Thiamin diphosphate => 2-Methyl-1-hydroxypropyl-ThPP. 3-Methyl-2-oxobutanoic acid + Thiamin diphosphate <=> 2-Methyl-1-hydroxypropyl-ThPP + CO2 (R07599, EC 1.2.4.4). Catalysed by 2-oxoisovalerate dehydrogenase E1 component: VY86_21735.
  2-Methyl-1-hydroxypropyl-ThPP + Enzyme N6-(lipoyl)lysine <=> [Dihydrolipoyllysine-residue (2-methylpropanoyl)transferase] S-(2-methylpropanoyl)dihydrolipoyllysine + Thiamin diphosphate (R07600, EC 1.2.4.4). Catalysed by 2-oxoisovalerate dehydrogenase E1 component: VY86_21735.
  (S)-3-Methyl-2-oxopentanoic acid + Thiamin diphosphate => 2-Methyl-1-hydroxybutyl-ThPP. (S)-3-Methyl-2-oxopentanoic acid + Thiamin diphosphate <=> 2-Methyl-1-hydroxybutyl-ThPP + CO2 (R07603, EC 1.2.4.4). Catalysed by 2-oxoisovalerate dehydrogenase E1 component: VY86_21735.
  Enzyme N6-(lipoyl)lysine + 2-Methyl-1-hydroxybutyl-ThPP => [Dihydrolipoyllysine-residue (2-methylpropanoyl)transferase] S-(2-methylbutanoyl)dihydrolipoyllysine + Thiamin diphosphate. 2-Methyl-1-hydroxybutyl-ThPP + Enzyme N6-(lipoyl)lysine <=> [Dihydrolipoyllysine-residue (2-methylpropanoyl)transferase] S-(2-methylbutanoyl)dihydrolipoyllysine + Thiamin diphosphate (R07604, EC 1.2.4.4). Catalysed by 2-oxoisovalerate dehydrogenase E1 component: VY86_21735.
  2-Methylbut-2-enoyl-CoA => (2S,3S)-3-Hydroxy-2-methylbutanoyl-CoA. (2S,3S)-3-Hydroxy-2-methylbutanoyl-CoA <=> 2-Methylbut-2-enoyl-CoA + H2O (R04204, EC 4.2.1.17). Catalysed by 3-hydroxyacyl-CoA dehydrogenase / enoyl-CoA hydratase / 3-hydroxybutyryl-CoA epimerase: fadJ (VY86_00545); 3-hydroxyacyl-CoA dehydrogenase / enoyl-CoA hydratase / 3-hydroxybutyryl-CoA epimerase / enoyl-CoA isomerase: fadB (VY86_10980).
  (2S,3S)-3-Hydroxy-2-methylbutanoyl-CoA <=> 2-Methylacetoacetyl-CoA. (2S,3S)-3-Hydroxy-2-methylbutanoyl-CoA + NAD+ <=> 2-Methylacetoacetyl-CoA + NADH + H+ (R04203, EC 1.1.1.35). Catalysed by 3-hydroxyacyl-CoA dehydrogenase / enoyl-CoA hydratase / 3-hydroxybutyryl-CoA epimerase: fadJ; 3-hydroxyacyl-CoA dehydrogenase / enoyl-CoA hydratase / 3-hydroxybutyryl-CoA epimerase / enoyl-CoA isomerase: fadB.
  2-Methylacetoacetyl-CoA => Propanoyl-CoA + Acetyl-CoA. Propanoyl-CoA + Acetyl-CoA <=> CoA + 2-Methylacetoacetyl-CoA (R00927, EC 2.3.1.16). Catalysed by acetyl-CoA acyltransferase: VY86_00550, fadA (VY86_10975).
  Acetyl-CoA <=> Acetoacetyl-CoA. 2 Acetyl-CoA <=> CoA + Acetoacetyl-CoA (R00238, EC 2.3.1.16, 2.3.1.9). Catalysed by acetyl-CoA C-acetyltransferase: VY86_02975; acetyl-CoA acyltransferase: VY86_00550, fadA.
  2-Methylprop-2-enoyl-CoA => (S)-3-Hydroxyisobutyryl-CoA. 2-Methylprop-2-enoyl-CoA + H2O <=> (S)-3-Hydroxyisobutyryl-CoA (R04224, EC 4.2.1.17). Catalysed by 3-hydroxyacyl-CoA dehydrogenase / enoyl-CoA hydratase / 3-hydroxybutyryl-CoA epimerase: fadJ; 3-hydroxyacyl-CoA dehydrogenase / enoyl-CoA hydratase / 3-hydroxybutyryl-CoA epimerase / enoyl-CoA isomerase: fadB.
  (S)-Methylmalonate semialdehyde => Methylmalonate. (S)-Methylmalonate semialdehyde + NAD+ + H2O <=> Methylmalonate + NADH + H+ (R03869, EC 1.2.1.3). Catalysed by aldehyde dehydrogenase (NAD+): VY86_14745.
  3-Methylcrotonyl-CoA <=> 3-Hydroxyisovaleryl-CoA. 3-Hydroxyisovaleryl-CoA <=> 3-Methylcrotonyl-CoA + H2O (R04137, EC 4.2.1.17). Catalysed by 3-hydroxyacyl-CoA dehydrogenase / enoyl-CoA hydratase / 3-hydroxybutyryl-CoA epimerase: fadJ; 3-hydroxyacyl-CoA dehydrogenase / enoyl-CoA hydratase / 3-hydroxybutyryl-CoA epimerase / enoyl-CoA isomerase: fadB.
  L-Valine <=> 3-Methyl-2-oxobutanoic acid. L-Valine + 2-Oxoglutarate <=> 3-Methyl-2-oxobutanoic acid + L-Glutamate (R01214, EC 2.6.1.42). Catalysed by branched-chain amino acid aminotransferase: VY86_06705, VY86_16475.
  2-Methyl-3-oxopropanoate => Propanoyl-CoA. 2-Methyl-3-oxopropanoate + CoA + NAD+ <=> Propanoyl-CoA + CO2 + NADH + H+ (R00922, EC 1.2.1.27). Catalysed by malonate-semialdehyde dehydrogenase (acetylating) / methylmalonate-semialdehyde dehydrogenase: VY86_21940.
  L-Isoleucine <=> (S)-3-Methyl-2-oxopentanoic acid. L-Isoleucine + 2-Oxoglutarate <=> (S)-3-Methyl-2-oxopentanoic acid + L-Glutamate (R02199, EC 2.6.1.42). Catalysed by branched-chain amino acid aminotransferase: VY86_06705, VY86_16475.
  L-3-Aminoisobutanoate <=> (S)-Methylmalonate semialdehyde. L-Alanine + (S)-Methylmalonate semialdehyde <=> Pyruvate + L-3-Aminoisobutanoate (R04187, EC 2.6.1.18). Catalysed by beta-alanine--pyruvate transaminase: VY86_19865.

The pathway described above: Valine, leucine and isoleucine degradation - Photorhabdus thracensis
KEGG pathway ptt00280
Class: Metabolism > Amino acid metabolism
